Pyruvate metabolism in Acholeplasma oculi
Subsystem of EMBL GEMs Acholeplasma oculi, a genome-scale metabolic model of Acholeplasma oculi. It holds 5 reactions and 4 genes.
The model file names no subsystems; reactions are grouped by the subsystem or pathway that their identifiers have in BiGG, VMH, KEGG or MetaCyc, so a group may be only a fragment of its pathway.

reaction | equation | compartment | EC | gene rule | PMID
ACALD: Acetaldehyde dehydrogenase (acetylating) | Acetaldehyde + CoA + NAD+ <=> Acetyl-CoA + H+ + NADH | cytosol | 1.2.1.10 | WP_045749726.1 | -
PTAr: Phosphotransacetylase | Acetyl-CoA + Phosphate <=> Acetyl phosphate + CoA | cytosol | 2.3.1.8 | - | -
ACKr: Acetate kinase | Acetate + ATP <=> Acetyl phosphate + ADP | cytosol | 2.7.2.15 | WP_045749229.1 | -
ALR3: Aldose reductase (acetol) | Acetol + H+ + NADPH => (S)-Propane-1,2-diol + NADP+ | cytosol | - | - | -
PFL: Pyruvate formate lyase | CoA + Pyruvate => Acetyl-CoA + Formate | cytosol | 2.3.1.54 | WP_045749901.1 or (WP_045749900.1 and WP_045749901.1) | -